Pathway: Styrene degradation - Burkholderia pseudomallei 1710b
KEGG pathway bpm00643
Organism: Burkholderia pseudomallei 1710b (Prokaryotes > Bacteria > Betaproteobacteria > Burkholderia)
The steps and any description are KEGG's general ones. This genome's genes are matched to them by orthology.
Class: Metabolism > Xenobiotics biodegradation and metabolism

[Reactions]
Homogentisate => 4-Maleylacetoacetate. Homogentisate + Oxygen <=> 4-Maleylacetoacetate (R02519, EC 1.13.11.5). Catalysed by homogentisate 1,2-dioxygenase: hmgA (BURPS1710b_3228).
4-Maleylacetoacetate <=> 4-Fumarylacetoacetate (R03181, EC 5.2.1.2). Catalysed by maleylacetoacetate isomerase: maiA (BURPS1710b_0744).
4-Fumarylacetoacetate => Fumarate + Acetoacetate. Acetoacetate + Fumarate <=> 4-Fumarylacetoacetate + H2O (R01364, EC 3.7.1.2). Catalysed by fumarylacetoacetase: fahA (BURPS1710b_3227); fumarylacetoacetate (FAA) hydrolase: BURPS1710b_0602.
Acrylamide => Acrylic acid. Acrylic acid + Ammonia <=> Acrylamide + H2O (R05551, EC 3.5.1.4). Catalysed by amidase: nylA (BURPS1710b_0054), BURPS1710b_1403, gatAX (BURPS1710b_A1454), BURPS1710b_A2509.
Phenylacetaldehyde => Phenylacetic acid. Phenylacetaldehyde + NAD+ + H2O <=> Phenylacetic acid + NADH + H+ (R02536, EC 1.2.1.39). Catalysed by phenylacetaldehyde dehydrogenase: BURPS1710b_0272, feaB (BURPS1710b_A2466).
2-Phenylacetamide => Phenylacetic acid. 2-Phenylacetamide + H2O <=> Phenylacetic acid + Ammonia (R02540, EC 3.5.1.4). Catalysed by amidase: nylA, BURPS1710b_1403, gatAX, BURPS1710b_A2509.
